Riboflavin biosynthesis in Saccharomyces pastorianus

Class: Cofactor biosynthesis. Proteins placed by automatic annotation (unreviewed entries).

Sub-pathway: 2-hydroxy-3-oxobutyl phosphate from D-ribulose 5-phosphate
Step 1 of 1: 3,4-dihydroxy-2-butanone-4-phosphate synthase (EC 4.1.99.12). Genes: RIB3_1 (GRS66_001208, A0A6C1DPM6), RIB3_2 (GRS66_006271, A0A6C1E4I5)
  D-ribulose 5-phosphate = (2S)-2-hydroxy-3-oxobutyl phosphate + formate + H(+) [RHEA:18457]

Sub-pathway: riboflavin from 2-hydroxy-3-oxobutyl phosphate and 5-amino-6-(D-ribitylamino)uracil
Step 1 of 2: 6,7-dimethyl-8-ribityllumazine synthase (EC 2.5.1.78). Genes: RIB4_1 (GRS66_004629, A0A6C1DZR3), RIB4_2 (GRS66_010546, A0A6C1EGV0)
  (2S)-2-hydroxy-3-oxobutyl phosphate + 5-amino-6-(D-ribitylamino)uracil = 6,7-dimethyl-8-(1-D-ribityl)lumazine + phosphate + 2 H2O + H(+) [RHEA:26152]

Not placed at a step:
Member: 2,5-diamino-6-(ribosylamino)-4(3H)-pyrimidinone 5'-phosphate reductase (EC 1.1.1.302). Genes: RIB7_1 (GRS66_000354, A0A6C1DMN6), RIB7_2 (GRS66_006828, A0A6C1E6I6)
  2,5-diamino-6-(1-D-ribitylamino)pyrimidin-4(3H)-one 5'-phosphate + NAD(+) = 2,5-diamino-6-(1-D-ribosylamino)pyrimidin-4(3H)-one 5'-phosphate + NADH + H(+) [RHEA:27274]
  2,5-diamino-6-(1-D-ribitylamino)pyrimidin-4(3H)-one 5'-phosphate + NADP(+) = 2,5-diamino-6-(1-D-ribosylamino)pyrimidin-4(3H)-one 5'-phosphate + NADPH + H(+) [RHEA:27278]
